Organism: Aquilegia oxysepala
Source: MapMan bin assignment (PLAZA 5.0)

Genes assigned to this bin (2):
- Aqoxy2G01410
- Aqoxy4G02974

MapMan bin: Cell cycle organisation > mitosis and meiosis > chromosome segregation > centromere assembly and maintenance > CENH3-recruitment factor (KNL2/Mis18)
Identifier: 13.3.2.2.4
Parent bin: Cell cycle organisation > mitosis and meiosis > chromosome segregation > centromere assembly and maintenance
